Pathway: Acarbose and validamycin biosynthesis - Chitinimonas koreensis
KEGG pathway cks00525
Organism: Chitinimonas koreensis (Prokaryotes > Bacteria > Betaproteobacteria > Chitinimonas)
Projected from a reference pathway through KEGG orthologs, so not all of it need apply to this organism.
Class: Metabolism > Biosynthesis of other secondary metabolites

[Reactions]
  Acarbose => Acarbose 7IV-phosphate. ATP + Acarbose <=> ADP + Acarbose 7IV-phosphate (R11184, EC 2.7.1.187). Catalysed by acarbose 7IV-phosphotransferase: H9L41_13925.
  D-Glucose 1-phosphate => dTDP-glucose. dTTP + D-Glucose 1-phosphate <=> Diphosphate + dTDP-glucose (R02328, EC 2.7.7.24). Catalysed by glucose-1-phosphate thymidylyltransferase: rfbA (H9L41_22195).
  dTDP-glucose => dTDP-4-oxo-6-deoxy-D-glucose. dTDP-glucose <=> dTDP-4-oxo-6-deoxy-D-glucose + H2O (R06513, EC 4.2.1.46). Catalysed by dTDP-glucose 4,6-dehydratase: rfbB (H9L41_22190).
